One subsystem of EMBL GEMs Salimicrobium jeotgali MJ3, a genome-scale metabolic model of Salimicrobium jeotgali MJ3: 6 reactions and 1 gene.
The model file names no subsystems; reactions are grouped by the subsystem or pathway that their identifiers have in BiGG, VMH, KEGG or MetaCyc, so a group may be only a fragment of its pathway.

reaction | equation | compartment | EC | gene rule | PMID
4 hydroxyphenylacetate 3 monooxygenase FADH2 | FADH2 + O2 + 4-Hydroxyphenylacetate => FAD + H2O + 3-4-Dihydroxyphenylacetate | cytosol | 1.14.14.9 | - | -
3 4 dihydroxyphenylacetate 2 3 dioxygenase | O2 + 3-4-Dihydroxyphenylacetate => H+ + 2-Hydroxy-5-carboxymethylmuconate-Semialdehyde | cytosol | 1.13.11.15 | - | -
5 carboxymethyl 2 hydroxymuconate delta isomerase | 5-Carboxymethyl-2-hydroxymuconate => 5-Carboxy-2-oxohept-3-enedioate | cytosol | 5.3.3.10 | - | -
5 carboxy 2 oxohept 3 enedioate decarboxylation | H+ + 5-Carboxy-2-oxohept-3-enedioate => CO2 + 2-Hydroxyhepta-2-4-dienedioate | cytosol | - | WP_008592758.1 | -
2hh24dd hydratase | H2O + 2-Hydroxyhepta-2-4-dienedioate => 4-Hydroxy-2-ketopimelate | cytosol | - | - | -
4h2kpi Lyase | 4-Hydroxy-2-ketopimelate => Pyruvate + Succinic semialdehyde | cytosol | 4.1.2.52 | - | -

Subsystem: 4 hydroxyphenylacetate catabolism